Organism: Gracilinema caldarium DSM 7334. Proteins placed by automatic annotation (unreviewed entries).

Sub-pathway: glycine from L-threonine
Step 1 of 2: L-threonine 3-dehydrogenase (EC 1.1.1.103). Genes: tdh (Spica_0890, F8F1J1)
  L-threonine + NAD(+) = (2S)-2-amino-3-oxobutanoate + NADH + H(+) [RHEA:13161]
Step 2 of 2: glycine C-acetyltransferase (EC 2.3.1.29). Genes: kbl (Spica_0682, F8EX93)
  glycine + acetyl-CoA = (2S)-2-amino-3-oxobutanoate + CoA [RHEA:20736]

Pathway: L-threonine degradation via oxydo-reductase pathway (amino-acid degradation) in Gracilinema caldarium DSM 7334.
